A KEGG organism pathway
Organism: Flavivirga eckloniae (Prokaryotes > Bacteria > Bacteroidota > Flavivirga)
The steps and any description are KEGG's general ones. This genome's genes are matched to them by orthology.

Reaction sequence 1
1) UMP <=> UDP. ATP + UMP <=> ADP + UDP (R00158, EC 2.7.4.22). Catalysed by uridylate kinase: C1H87_09655.
2) UDP <=> UTP. ATP + UDP <=> ADP + UTP (R00156, EC 2.7.4.6). Catalysed by nucleoside-diphosphate kinase: C1H87_06425.
3) UTP => CTP. ATP + UTP + Ammonia <=> ADP + Orthophosphate + CTP (R00571, EC 6.3.4.2). Catalysed by CTP synthase: C1H87_03130. Alternatively: ATP + UTP + L-Glutamine + H2O <=> ADP + Orthophosphate + CTP + L-Glutamate (R00573, EC 6.3.4.2). Catalysed by CTP synthase: C1H87_03130.
4) CTP <=> CDP. ATP + CDP <=> ADP + CTP (R00570, EC 2.7.4.6). Catalysed by nucleoside-diphosphate kinase: C1H87_06425.

Reaction sequence 2
1) ADP => dADP. dADP + Thioredoxin disulfide + H2O <=> Thioredoxin + ADP (R02017, EC 1.17.4.1). Catalysed by ribonucleoside-diphosphate reductase alpha chain: C1H87_10115, C1H87_20560; ribonucleoside-diphosphate reductase beta chain: C1H87_10120.
2) dADP => dATP. ATP + dADP <=> ADP + dATP (R01137, EC 2.7.4.6). Catalysed by nucleoside-diphosphate kinase: C1H87_06425.
3) New starting compound: GDP => dGDP. dGDP + Thioredoxin disulfide + H2O <=> GDP + Thioredoxin (R02019, EC 1.17.4.1). Catalysed by ribonucleoside-diphosphate reductase alpha chain: C1H87_10115, C1H87_20560; ribonucleoside-diphosphate reductase beta chain: C1H87_10120.
4) dGDP => dGTP. ATP + dGDP <=> ADP + dGTP (R01857, EC 2.7.4.6). Catalysed by nucleoside-diphosphate kinase: C1H87_06425.
5) New starting compound: CDP => dCDP. dCDP + Thioredoxin disulfide + H2O <=> Thioredoxin + CDP (R02024, EC 1.17.4.1). Catalysed by ribonucleoside-diphosphate reductase alpha chain: C1H87_10115, C1H87_20560; ribonucleoside-diphosphate reductase beta chain: C1H87_10120.
6) dCDP <=> dCTP. ATP + dCDP <=> ADP + dCTP (R02326, EC 2.7.4.6). Catalysed by nucleoside-diphosphate kinase: C1H87_06425.
7) New starting compound: UDP => dUDP. dUDP + Thioredoxin disulfide + H2O <=> Thioredoxin + UDP (R02018, EC 1.17.4.1). Catalysed by ribonucleoside-diphosphate reductase alpha chain: C1H87_10115, C1H87_20560; ribonucleoside-diphosphate reductase beta chain: C1H87_10120.
8) dUDP <=> dUTP. ATP + dUDP <=> ADP + dUTP (R02331, EC 2.7.4.6). Catalysed by nucleoside-diphosphate kinase: C1H87_06425.

Reaction sequence 3
1) L-Glutamine => Carbamoyl phosphate. 2 ATP + L-Glutamine + HCO3- + H2O <=> 2 ADP + Orthophosphate + L-Glutamate + Carbamoyl phosphate (R00575, EC 6.3.5.5). Catalysed by carbamoyl-phosphate synthase large subunit: C1H87_19720, C1H87_00320; carbamoyl-phosphate synthase small subunit: C1H87_17320.
2) Carbamoyl phosphate => N-Carbamoyl-L-aspartate. Carbamoyl phosphate + L-Aspartate <=> Orthophosphate + N-Carbamoyl-L-aspartate (R01397, EC 2.1.3.2). Catalysed by aspartate carbamoyltransferase catalytic subunit: C1H87_01570.
3) N-Carbamoyl-L-aspartate <=> (S)-Dihydroorotate. (S)-Dihydroorotate + H2O <=> N-Carbamoyl-L-aspartate (R01993, EC 3.5.2.3). Catalysed by dihydroorotase: C1H87_14845, C1H87_03420.
4) (S)-Dihydroorotate <=> Orotate. (S)-Dihydroorotate + Quinone <=> Orotate + Hydroquinone (R01868, EC 1.3.5.2). Catalysed by dihydroorotate dehydrogenase: C1H87_04880.
5) Orotate + 5-Phospho-alpha-D-ribose 1-diphosphate <=> Orotidine 5'-phosphate. Orotidine 5'-phosphate + Diphosphate <=> Orotate + 5-Phospho-alpha-D-ribose 1-diphosphate (R01870, EC 2.4.2.10). Catalysed by orotate phosphoribosyltransferase: C1H87_17655.
6) Orotidine 5'-phosphate => UMP. Orotidine 5'-phosphate <=> UMP + CO2 (R00965, EC 4.1.1.23). Catalysed by orotidine-5'-phosphate decarboxylase: pyrF (C1H87_20580).

Reaction sequence 4 (genes listed for only part of it)
1) UDP => dUDP. Reaction R02018 (C1H87_10115, C1H87_20560, C1H87_10120), as in step 7 of reaction sequence 2.
2) dUDP <=> dUTP. Reaction R02331 (C1H87_06425), as in step 8 of reaction sequence 2.
3) dUTP => dUMP. dUTP + H2O <=> dUMP + Diphosphate (R02100, EC 3.6.1.23). Catalysed by dUTP diphosphatase: C1H87_11770.
4) dUMP => dTMP. dUMP + 5,10-Methylenetetrahydrofolate <=> Dihydrofolate + dTMP (R02101, EC 2.1.1.45). Catalysed by thymidylate synthase: C1H87_08750.
5) dTMP => dTDP. Reaction R02094. No gene is listed for this step.
6) dTDP <=> dTTP. ATP + dTDP <=> ADP + dTTP (R02093, EC 2.7.4.6). Catalysed by nucleoside-diphosphate kinase: C1H87_06425.

Further reactions
  3-Oxopropanoate => 3-Hydroxypropanoate. 3-Hydroxypropanoate + NADP+ <=> 3-Oxopropanoate + NADPH + H+ (R09289, EC 1.1.1.-). Catalysed by 3-hydroxy acid dehydrogenase / malonic semialdehyde reductase: C1H87_13365.
  Uracil => UMP. UMP + Diphosphate <=> Uracil + 5-Phospho-alpha-D-ribose 1-diphosphate (R00966, EC 2.4.2.9). Catalysed by uracil phosphoribosyltransferase: C1H87_11885; pyrimidine operon attenuation protein / uracil phosphoribosyltransferase: C1H87_01575, C1H87_03845.
  UMP => Uridine. UMP + H2O <=> Uridine + Orthophosphate (R00963, EC 3.1.3.5). Catalysed by 5'-nucleotidase: C1H87_03525; 5'/3'-nucleotidase: C1H87_07560.
  Uridine => UMP. ATP + Uridine <=> ADP + UMP (R00964, EC 2.7.1.48). Catalysed by uridine kinase: C1H87_06300.
  Uridine => UMP. UTP + Uridine <=> UDP + UMP (R00967). Catalysed by uridine kinase: C1H87_06300.
  Uridine => UMP. GTP + Uridine <=> GDP + UMP (R00968, EC 2.7.1.48). Catalysed by uridine kinase: C1H87_06300.
  Uridine => UMP. ITP + Uridine <=> IDP + UMP (R00970). Catalysed by uridine kinase: C1H87_06300.
  Uridine <=> Uracil. Uridine + Orthophosphate <=> Uracil + alpha-D-Ribose 1-phosphate (R01876, EC 2.4.2.3). Catalysed by uridine phosphorylase: C1H87_01385.
  Uridine => UMP. dGTP + Uridine <=> dGDP + UMP (R01880). Catalysed by uridine kinase: C1H87_06300.
  Uridine => UMP. dTTP + Uridine <=> dTDP + UMP (R02097). Catalysed by uridine kinase: C1H87_06300.
  Uridine => UMP. dCTP + Uridine <=> dCDP + UMP (R02327). Catalysed by uridine kinase: C1H87_06300.
  Uridine => UMP. dUTP + Uridine <=> dUDP + UMP (R02332). Catalysed by uridine kinase: C1H87_06300.
  dUMP => Deoxyuridine. dUMP + H2O <=> Deoxyuridine + Orthophosphate (R02102, EC 3.1.3.5). Catalysed by 5'-nucleotidase: C1H87_03525; 5'/3'-nucleotidase: C1H87_07560.
  Deoxyuridine => dUMP. ATP + Deoxyuridine <=> ADP + dUMP (R02099, EC 2.7.1.21). Catalysed by thymidine kinase: C1H87_12880.
  Deoxyuridine <=> Uracil. Deoxyuridine + Orthophosphate <=> Uracil + 2-Deoxy-D-ribose 1-phosphate (R02484, EC 2.4.2.3). Catalysed by uridine phosphorylase: C1H87_01385.
  dTMP => Thymidine. dTMP + H2O <=> Thymidine + Orthophosphate (R01569, EC 3.1.3.5). Catalysed by 5'-nucleotidase: C1H87_03525; 5'/3'-nucleotidase: C1H87_07560.
  Thymidine => dTMP. ATP + Thymidine <=> ADP + dTMP (R01567, EC 2.7.1.21). Catalysed by thymidine kinase: C1H87_12880.
  dTTP => dTMP. dTTP + H2O <=> dTMP + Diphosphate (R11323, EC 3.6.1.-). Catalysed by nucleoside triphosphate pyrophosphatase: maf (C1H87_04285).
  UTP => UMP. UTP + H2O <=> UMP + Diphosphate (R00662, EC 3.6.1.-). Catalysed by nucleoside triphosphate pyrophosphatase: maf.
  UTP => dUTP. UTP + Formate <=> dUTP + CO2 + H2O (R11635, EC 1.1.98.6). Catalysed by ribonucleoside-triphosphate reductase (formate): nrdD (C1H87_21800).
  CTP => CMP. CTP + H2O <=> CMP + Diphosphate (R00515, EC 3.6.1.-). Catalysed by nucleoside triphosphate pyrophosphatase: maf.
  Cytidine => CMP. ATP + Cytidine <=> ADP + CMP (R00513, EC 2.7.1.48). Catalysed by uridine kinase: C1H87_06300.
  CMP => Cytidine. CMP + H2O <=> Cytidine + Orthophosphate (R00511, EC 3.1.3.5). Catalysed by 5'-nucleotidase: C1H87_03525; 5'/3'-nucleotidase: C1H87_07560.
  Cytidine => CMP. UTP + Cytidine <=> UDP + CMP (R00516). Catalysed by uridine kinase: C1H87_06300.
  CMP <=> CDP. ATP + CMP <=> ADP + CDP (R00512, EC 2.7.4.25). Catalysed by CMP/dCMP kinase: C1H87_01600.
  dCMP => dUMP. dCMP + H2O <=> dUMP + Ammonia (R01663, EC 3.5.4.12). Catalysed by dCMP deaminase: C1H87_10165.
  dCMP => Deoxycytidine. dCMP + H2O <=> Deoxycytidine + Orthophosphate (R01664, EC 3.1.3.5). Catalysed by 5'-nucleotidase: C1H87_03525; 5'/3'-nucleotidase: C1H87_07560.
  Deoxycytidine => dCMP. ATP + Deoxycytidine <=> ADP + dCMP (R01666, EC 2.7.1.74). Catalysed by deoxyadenosine/deoxycytidine kinase: C1H87_15225.
  dCMP <=> dCDP. ATP + dCMP <=> ADP + dCDP (R01665, EC 2.7.4.25). Catalysed by CMP/dCMP kinase: C1H87_01600.
  2'-Deoxy-5-hydroxymethylcytidine-5'-diphosphate => 2'-Deoxy-5-hydroxymethylcytidine-5'-triphosphate. 2'-Deoxy-5-hydroxymethylcytidine-5'-diphosphate + ATP <=> 2'-Deoxy-5-hydroxymethylcytidine-5'-triphosphate + ADP (R00139, EC 2.7.4.6). Catalysed by nucleoside-diphosphate kinase: C1H87_06425.
  Deoxycytidine => Deoxyuridine. Deoxycytidine + H2O <=> Deoxyuridine + Ammonia (R02485, EC 3.5.4.5). Catalysed by cytidine deaminase: cdd (C1H87_16745).
  Cytidine => CMP. GTP + Cytidine <=> GDP + CMP (R00517, EC 2.7.1.48). Catalysed by uridine kinase: C1H87_06300.
  Cytidine => CMP. dATP + Cytidine <=> dADP + CMP (R01548). Catalysed by uridine kinase: C1H87_06300.
  Cytidine => Uridine. Cytidine + H2O <=> Uridine + Ammonia (R01878, EC 3.5.4.5). Catalysed by cytidine deaminase: cdd.
  Cytidine => CMP. dGTP + Cytidine <=> dGDP + CMP (R02091). Catalysed by uridine kinase: C1H87_06300.
  Cytidine => CMP. dCTP + Cytidine <=> dCDP + CMP (R02371). Catalysed by uridine kinase: C1H87_06300.
  Cytidine => CMP. dUTP + Cytidine <=> dUDP + CMP (R02372). Catalysed by uridine kinase: C1H87_06300.
  CTP => dCTP. CTP + Formate <=> dCTP + CO2 + H2O (R11636, EC 1.1.98.6). Catalysed by ribonucleoside-triphosphate reductase (formate): nrdD.
  3'-UMP => Uridine. 3'-UMP + H2O <=> Uridine + Orthophosphate (R01877, EC 3.1.3.6). Catalysed by 5'/3'-nucleotidase: C1H87_07560.
  3'-CMP => Cytidine. 3'-CMP + H2O <=> Cytidine + Orthophosphate (R02370, EC 3.1.3.6). Catalysed by 5'/3'-nucleotidase: C1H87_07560.

Name of this pathway: Pyrimidine metabolism - Flavivirga eckloniae
KEGG pathway fek00240
Class: Metabolism > Nucleotide metabolism

Modules complete in this genome
  Pyrimidine ribonucleotide biosynthesis, UMP => UDP/UTP,CDP/CTP (M00052)
  Deoxyribonucleotide biosynthesis, ADP/GDP/CDP/UDP => dATP/dGTP/dCTP/dUTP (M00053)
